Alanine, aspartate and glutamate metabolism in unclassified Anaeroplasmataceae (metagenomic species pangenome msp_1867)
Subsystem of Gut microbiome atlas model msp_1867, a genome-scale metabolic model of unclassified Anaeroplasmataceae (metagenomic species pangenome msp_1867). It holds 7 reactions.
The model file names no subsystems; reactions are grouped by the subsystem or pathway that their identifiers have in BiGG, VMH, KEGG or MetaCyc, so a group may be only a fragment of its pathway.

1. L-Glutamate:NADP+ oxidoreductase (transaminating) (rxn00085), EC 1.4.1.13
   NADPH + 2-Oxoglutarate + L-Glutamine + H+ → NADP + 2 L-Glutamate  (cytosol)

2. L-Aspartate:2-oxoglutarate aminotransferase (rxn00260), EC 2.6.1.1
   2-Oxoglutarate + L-Aspartate ⇌ L-Glutamate + Oxaloacetate  (cytosol)

3. L-Glutamate:NADP+ oxidoreductase (deaminating) (rxn00184), EC 1.4.1.3, 1.4.1.4
   NADPH + NH3 + 2-Oxoglutarate + H+ → H2O + NADP + L-Glutamate  (cytosol)

4. L-Glutamine amidohydrolase (rxn00189), EC 3.5.1.2, 3.5.1.38, 6.3.5.5
   H2O + L-Glutamine → NH3 + L-Glutamate  (cytosol)

5. L-Aspartate:ammonia ligase (AMP-forming) (rxn00340), EC 6.3.1.1
   ATP + NH3 + L-Aspartate → PPi + AMP + L-Asparagine  (cytosol)

6. L-Glutamine:D-fructose-6-phosphate aminotransferase (hexose (rxn00555), EC 2.6.1.16
   L-Glutamine + D-fructose-6-phosphate → L-Glutamate + D-Glucosamine phosphate  (cytosol)

7. N-(L-Argininosuccinate) arginie-lyase (rxn00802), EC 4.3.2.1
   L-Argininosuccinate → L-Arginine + Fumarate  (cytosol)